A KEGG organism pathway
Organism: Thalassotalea nanhaiensis (Prokaryotes > Bacteria > other Gammaproteobacteria > Thalassotalea)
Derived from the reference map by orthology, which does not show that the pathway is active here.
Only part of this genome's gene assignments is listed here.

Reaction sequence 1
(1) Pyruvate + Thiamin diphosphate => 2-(alpha-Hydroxyethyl)thiamine diphosphate. Pyruvate + Thiamin diphosphate <=> 2-(alpha-Hydroxyethyl)thiamine diphosphate + CO2 (R00014, EC 1.2.4.1). Catalysed by pyruvate dehydrogenase E1 component: aceE (RI845_16145).
(2) 2-(alpha-Hydroxyethyl)thiamine diphosphate + Enzyme N6-(lipoyl)lysine <=> [Dihydrolipoyllysine-residue acetyltransferase] S-acetyldihydrolipoyllysine + Thiamin diphosphate (R03270, EC 1.2.4.1). Catalysed by pyruvate dehydrogenase E1 component: aceE.
(3) [Dihydrolipoyllysine-residue acetyltransferase] S-acetyldihydrolipoyllysine <=> Acetyl-CoA + Enzyme N6-(dihydrolipoyl)lysine. Acetyl-CoA + Enzyme N6-(dihydrolipoyl)lysine <=> CoA + [Dihydrolipoyllysine-residue acetyltransferase] S-acetyldihydrolipoyllysine (R02569, EC 2.3.1.12). Catalysed by pyruvate dehydrogenase E2 component (dihydrolipoyllysine-residue acetyltransferase): aceF (RI845_16140).
Alternative to steps 1-3: Pyruvate => Acetyl-CoA. Pyruvate + CoA + NAD+ <=> Acetyl-CoA + CO2 + NADH + H+ (R00209, EC 1.2.1.104). Catalysed by pyruvate dehydrogenase E1 component: aceE; dihydrolipoyl dehydrogenase: lpdA (RI845_16135); pyruvate dehydrogenase E2 component (dihydrolipoyllysine-residue acetyltransferase): aceF.
(4) Enzyme N6-(dihydrolipoyl)lysine <=> Enzyme N6-(lipoyl)lysine. Enzyme N6-(dihydrolipoyl)lysine + NAD+ <=> Enzyme N6-(lipoyl)lysine + NADH + H+ (R07618, EC 1.8.1.4). Catalysed by dihydrolipoyl dehydrogenase: lpdA.

Further reactions
Acetyl-CoA <=> Acetyl phosphate. Acetyl-CoA + Orthophosphate <=> CoA + Acetyl phosphate (R00230, EC 2.3.1.8). Catalysed by phosphate acetyltransferase: pta (RI845_11490).
Oxaloacetate <=> (S)-Malate. (S)-Malate + NAD+ <=> Oxaloacetate + NADH + H+ (R00342, EC 1.1.1.37). Catalysed by malate dehydrogenase: mdh (RI845_03950).
Pyruvate <=> Phosphoenolpyruvate. ATP + Pyruvate + H2O <=> AMP + Phosphoenolpyruvate + Orthophosphate (R00199, EC 2.7.9.2). Catalysed by pyruvate, water dikinase: ppsA (RI845_09080).
Phosphoenolpyruvate => Pyruvate. ATP + Pyruvate <=> ADP + Phosphoenolpyruvate (R00200, EC 2.7.1.40). Catalysed by pyruvate kinase: pyk (RI845_09670).
Acetate <=> Acetyl adenylate. ATP + Acetate <=> Diphosphate + Acetyl adenylate (R00316, EC 6.2.1.1). Catalysed by acetyl-CoA synthetase: acs (RI845_00625), acs (RI845_04915).
Acetyl adenylate <=> Acetyl-CoA. Acetyl adenylate + CoA <=> AMP + Acetyl-CoA (R00236, EC 6.2.1.1). Catalysed by acetyl-CoA synthetase: acs.
Acetyl-CoA => Acetoacetyl-CoA. 2 Acetyl-CoA <=> CoA + Acetoacetyl-CoA (R00238, EC 2.3.1.9). Catalysed by acetyl-CoA C-acetyltransferase: RI845_06995.
Acetyl-CoA => (S)-Malate. (S)-Malate + CoA <=> Acetyl-CoA + H2O + Glyoxylate (R00472, EC 2.3.3.9). Catalysed by malate synthase: RI845_17470.
Acetyl-CoA => Malonyl-CoA. ATP + Acetyl-CoA + HCO3- <=> ADP + Orthophosphate + Malonyl-CoA (R00742, EC 6.4.1.2). Catalysed by acetyl-CoA carboxylase, biotin carboxylase subunit: accC (RI845_02715); acetyl-CoA carboxylase carboxyl transferase subunit beta: accD (RI845_13090); acetyl-CoA carboxylase biotin carboxyl carrier protein: accB (RI845_02720).
Acetyl-CoA => alpha-Isopropylmalate. alpha-Isopropylmalate + CoA <=> Acetyl-CoA + 3-Methyl-2-oxobutanoic acid + H2O (R01213, EC 2.3.3.13). Catalysed by 2-isopropylmalate synthase: leuA (RI845_15500).
Oxaloacetate <=> Phosphoenolpyruvate. ATP + Oxaloacetate <=> ADP + Phosphoenolpyruvate + CO2 (R00341, EC 4.1.1.49). Catalysed by phosphoenolpyruvate carboxykinase (ATP): pckA (RI845_18105).
Phosphoenolpyruvate => Pyruvate. Nucleoside triphosphate + Pyruvate <=> NDP + Phosphoenolpyruvate (R02320, EC 2.7.1.40). Catalysed by pyruvate kinase: pyk.
Oxaloacetate => Pyruvate. Oxaloacetate + 2 Sodium cation <=> Pyruvate + CO2 + 2 Sodium cation (R12212, EC 7.2.4.2). Catalysed by oxaloacetate decarboxylase (Na+ extruding) subunit alpha: oadA (RI845_13935).
Acetaldehyde <=> Acetyl-CoA. Acetaldehyde + CoA + NAD+ <=> Acetyl-CoA + NADH + H+ (R00228, EC 1.2.1.10). Catalysed by acetaldehyde dehydrogenase: RI845_05120.
Acetaldehyde <=> Acetate. Acetaldehyde + NAD+ + H2O <=> Acetate + NADH + H+ (R00710, EC 1.2.1.3). Catalysed by aldehyde dehydrogenase (NAD+): RI845_13055.
Methylglyoxal => Pyruvate. Methylglyoxal + NAD+ + H2O <=> Pyruvate + NADH + H+ (R00203, EC 1.2.1.22). Catalysed by lactaldehyde dehydrogenase / glycolaldehyde dehydrogenase: aldA (RI845_18400).
(S)-Lactaldehyde => (S)-Lactate. (S)-Lactaldehyde + NAD+ + H2O <=> (S)-Lactate + NADH + H+ (R01446, EC 1.2.1.22). Catalysed by lactaldehyde dehydrogenase / glycolaldehyde dehydrogenase: aldA.
(R)-S-Lactoylglutathione <=> Methylglyoxal. (R)-S-Lactoylglutathione <=> Glutathione + Methylglyoxal (R02530, EC 4.4.1.5). Catalysed by lactoylglutathione lyase: gloA (RI845_08305).

This pathway is Pyruvate metabolism - Thalassotalea nanhaiensis.
KEGG pathway tnn00620
Class: Metabolism > Carbohydrate metabolism

Modules complete in this genome
Phosphate acetyltransferase-acetate kinase pathway, acetyl-CoA => acetate (M00579)
Pyruvate oxidation, pyruvate => acetyl-CoA (M00307)
